MapMan bin: RNA processing > pre-mRNA splicing > U2-type-intron-specific major spliceosome > U2 small nuclear ribonucleoprotein particle (snRNP) > pre-mRNA splicing factor (SPF31)
Species: Aquilegia oxysepala
Database: MapMan bin assignment (PLAZA 5.0)
Identifier: 16.2.1.2.7
Parent bin: RNA processing > pre-mRNA splicing > U2-type-intron-specific major spliceosome > U2 small nuclear ribonucleoprotein particle (snRNP)

Genes assigned to this bin (1):
- Aqoxy1G00640
